Phosphonate and phosphinate metabolism - Colobus angolensis palliatus (Angola colobus)
KEGG pathway cang00440
Organism: Colobus angolensis palliatus (Angola colobus) (Eukaryotes > Animals > Mammals > Primates)
Projected from a reference pathway through KEGG orthologs, so not all of it need apply to this organism.
Class: Metabolism > Metabolism of other amino acids

Natural products containing carbon-phosphorous bonds, so-called C-P compounds, are derivatives of phosphonate and phosphinate with substitution of alkyl group for hydrogen of phosphorus-hydrogen bonds. C-P compounds have been found in many organisms, but only protists and bacteria, mostly Actinobacteria, have biosynthetic capacity. A common reaction in the biosynthetic pathway is C-P bond forming reaction from phosphoenolpyruvate (PEP) to phosphonopyruvate (PnPy) catalyzed by PEP phosphomutase. 2-Aminoethylphosphonate (AEP) is the most abundant C-P compound in the natural world. AEP derivatives include phosphonoprotein, phosphonoglycan, and phosphonolipid. Other known C-P compounds are bioactive substances used in medicine (antibiotics) and agriculture (herbicide) such as fosfomycin, FR-33289, rhizocticin, and bialaphos.

Reactions
* 2-Aminoethylphosphonate => CMP-2-aminoethylphosphonate. CTP + 2-Aminoethylphosphonate <=> Diphosphate + CMP-2-aminoethylphosphonate (R04247, EC 2.7.7.14). Catalysed by ethanolamine-phosphate cytidylyltransferase: PCYT2 (105526596).
* CMP-2-aminoethylphosphonate => Diacylglyceryl-2-aminoethylphosphonate. CMP-2-aminoethylphosphonate + 1,2-Diacyl-sn-glycerol <=> CMP + Diacylglyceryl-2-aminoethylphosphonate (R04920, EC 2.7.8.1). Catalysed by ethanolaminephosphotransferase: SELENOI (105517661); choline/ethanolamine phosphotransferase: CEPT1 (105516037).
* N-Trimethyl-2-aminoethylphosphonate => CMP-N-trimethyl-2-aminoethylphosphonate. CTP + N-Trimethyl-2-aminoethylphosphonate <=> Diphosphate + CMP-N-trimethyl-2-aminoethylphosphonate (R02590, EC 2.7.7.15). Catalysed by choline-phosphate cytidylyltransferase: PCYT1B (105506850), PCYT1A (105525566).
* CMP-N-trimethyl-2-aminoethylphosphonate => Diacylglyceryl-N-trimethyl-2-aminoethylphosphonate. CMP-N-trimethyl-2-aminoethylphosphonate + 1,2-Diacyl-sn-glycerol <=> CMP + Diacylglyceryl-N-trimethyl-2-aminoethylphosphonate (R04922, EC 2.7.8.2). Catalysed by diacylglycerol cholinephosphotransferase: CHPT1 (105508123); choline/ethanolamine phosphotransferase: CEPT1.
